# Multi-process regulation > phosphatidylinositol and inositol phosphate system > degradation > 5-phosphatase activities > type-II inositol-polyphosphate 5-phosphatase

Organism: Musa acuminata
Source: MapMan bin assignment (PLAZA 5.0)

Genes assigned to this bin (4):
Ma02_g02330 Ma03_g02310 Ma05_g27640 Ma11_g25100

Identifier: 27.5.2.4.2
Parent bin: Multi-process regulation > phosphatidylinositol and inositol phosphate system > degradation > 5-phosphatase activities
